Fructose and mannose metabolism - Pseudomonas phenolilytica
KEGG pathway pphn00051
Organism: Pseudomonas phenolilytica (Prokaryotes > Bacteria > other Gammaproteobacteria > Pseudomonas)
Projected from a reference pathway through KEGG orthologs, so not all of it need apply to this organism.
Class: Metabolism > Carbohydrate metabolism

[GDP-Man biosynthesis, Fru-6P => GDP-Man (module M01000, complete in this genome)]
1) D-Fructose 6-phosphate <=> D-Mannose 6-phosphate. D-Mannose 6-phosphate <=> D-Fructose 6-phosphate (R00772, EC 5.3.1.8). Catalysed by mannose-1-phosphate guanylyltransferase / mannose-6-phosphate isomerase: HU825_09820.
2) D-Mannose 6-phosphate <=> D-Mannose 1-phosphate (R01818, EC 5.4.2.8). Catalysed by phosphomannomutase / phosphoglucomutase: HU825_06980.
3) D-Mannose 1-phosphate => GDP-mannose. GTP + D-Mannose 1-phosphate <=> Diphosphate + GDP-mannose (R00885, EC 2.7.7.13). Catalysed by mannose-1-phosphate guanylyltransferase: HU825_12200; mannose-1-phosphate guanylyltransferase / mannose-6-phosphate isomerase: HU825_09820.

[GDP-L-Fuc biosynthesis, GDP-Man => GDP-L-Fuc (module M01016, complete in this genome)]
1) GDP-mannose => GDP-4-dehydro-6-deoxy-D-mannose. GDP-mannose <=> GDP-4-dehydro-6-deoxy-D-mannose + H2O (R00888, EC 4.2.1.47). Catalysed by GDPmannose 4,6-dehydratase: gmd (HU825_12185).
2) GDP-4-dehydro-6-deoxy-D-mannose => GDP-L-fucose. GDP-L-fucose + NADP+ <=> GDP-4-dehydro-6-deoxy-D-mannose + NADPH + H+ (R05692, EC 1.1.1.271). Catalysed by GDP-L-fucose synthase: HU825_12190.

[Further reactions]
* D-Fructose 6-phosphate => D-Fructose 1,6-bisphosphate. ATP + D-Fructose 6-phosphate <=> ADP + D-Fructose 1,6-bisphosphate (R00756, EC 2.7.1.11). Catalysed by 6-phosphofructokinase 2: HU825_16115.
* D-Fructose 1,6-bisphosphate => D-Fructose 6-phosphate. D-Fructose 1,6-bisphosphate + H2O <=> D-Fructose 6-phosphate + Orthophosphate (R00762, EC 3.1.3.11). Catalysed by fructose-1,6-bisphosphatase I: HU825_03650.
* D-Fructose 1,6-bisphosphate <=> D-Glyceraldehyde 3-phosphate. D-Fructose 1,6-bisphosphate <=> Glycerone phosphate + D-Glyceraldehyde 3-phosphate (R01068, EC 4.1.2.13). Catalysed by fructose-bisphosphate aldolase, class II: fba (HU825_06775).
* D-Glyceraldehyde 3-phosphate <=> Glycerone phosphate (R01015, EC 5.3.1.1). Catalysed by triosephosphate isomerase (TIM): HU825_01635.
* D-Fructose 1-phosphate <=> Glycerone phosphate + D-Glyceraldehyde (R02568, EC 4.1.2.13). Catalysed by fructose-bisphosphate aldolase, class II: fba.

[Modules complete in this genome]
* GDP-L-Fuc biosynthesis, GDP-Man => GDP-L-Fuc (M01016)
* GDP-Man biosynthesis, Fru-6P => GDP-Man (M01000)
